MapMan bin: Lipid metabolism > sphingolipid biosynthesis > serine C-palmitoyltransferase regulator (ORM)
Species: Glycine max
Database: MapMan bin assignment (PLAZA 5.0)
Identifier: 5.4.2
Parent bin: Lipid metabolism > sphingolipid biosynthesis

Genes assigned to this bin (3):
- LOC100527600 (uncharacterized LOC100527600)
- LOC100802112 (ORM1-like protein 3)
- LOC100813346 (uncharacterized LOC100813346)
